# RNA biosynthesis > RNA polymerase II-dependent transcription > RNA polymerase-II assembly and nuclear import > assembly factor (RPAP3)

Organism: Digitaria exilis
Source: MapMan bin assignment (PLAZA 5.0)

Genes assigned to this bin (2):
- Dexi3A01G0010120
- Dexi3B01G0010290

Identifier: 15.3.1.1
Parent bin: RNA biosynthesis > RNA polymerase II-dependent transcription > RNA polymerase-II assembly and nuclear import
